Organism: Cardamine hirsuta
Source: MapMan bin assignment (PLAZA 5.0)

Component Pex5 (1):
CARHR269690

Component Pex7 (1):
CARHR028510

MapMan bin: Protein translocation > peroxisome > importomer translocation system > cargo-receptor system
Identifier: 23.4.1.1
Parent bin: Protein translocation > peroxisome > importomer translocation system
Child terms with annotated genes: Protein translocation > peroxisome > importomer translocation system > cargo-receptor system > component Pex5 (1); Protein translocation > peroxisome > importomer translocation system > cargo-receptor system > component Pex7 (1)
